DTTP biosynthesis in Vibrio proteolyticus NBRC 13287

Class: Pyrimidine metabolism. Proteins placed by automatic annotation (unreviewed entries).

Member: thymidylate synthase (EC 2.1.1.45). Genes: thyA (VPR01S_09_00390, U3A1U2)
  dUMP + (6R)-5,10-methylene-5,6,7,8-tetrahydrofolate = 7,8-dihydrofolate + dTMP [RHEA:12104]
